7-cyano-7-deazaguanine biosynthesis in Kordiimonas lacus

Class: Purine metabolism. Proteins placed by automatic annotation (unreviewed entries).

Member: 7-carboxy-7-deazaguanine synthase (EC 4.3.99.3). Genes: queE (SAMN04488071_0787, A0A1G6VPK1)
  6-carboxy-5,6,7,8-tetrahydropterin + H(+) = 7-carboxy-7-carbaguanine + NH4(+) [RHEA:27974]
Member: 7-cyano-7-deazaguanine synthase (EC 6.3.4.20). Genes: queC (SAMN04488071_0788, A0A1G6VMJ1)
  7-carboxy-7-carbaguanine + NH4(+) + 2 ATP = 7-cyano-7-carbaguanine + 2 AMP + 2 diphosphate + 2 H(+) [RHEA:27982]
